EMBL GEMs Providencia heimbachae P12672: Alternate Carbon Metabolism
Organism: Providencia heimbachae P12672
111 reactions and 110 genes.
The model file names no subsystems; reactions are grouped by the subsystem or pathway that their identifiers have in BiGG, VMH, KEGG or MetaCyc, so a group may be only a fragment of its pathway.

- H+ + NADH + 2-Dehydro-D-gluconate → D-Gluconate + NAD+ in the cytosol. 2-dehydro-D-gluconate reductase (NADH), encoded by WP_068440230.1.
- 5-Dehydro-D-gluconate + H+ + NADPH ⇌ D-Gluconate + NADP+ in the cytosol. 5-dehydro-D-gluconate reductase (EC 1.1.1.69), encoded by WP_068442974.1.
- ATP + D-Gluconate → 6-Phospho-D-gluconate + ADP + H+ in the cytosol. Gluconokinase (EC 2.7.1.12), encoded by WP_068437374.1.
- H+ + NADPH + 2-Dehydro-D-gluconate → D-Gluconate + NADP+ in the cytosol. 2-dehydro-D-gluconate reductase (NADPH) (EC 1.1.1.215), encoded by WP_068440230.1.
- H2O + 2-Hydroxyhepta-2-4-dienedioate → 2,4-Dihydroxyhept-2-enedioate in the cytosol. 2hh24dd hydratase, encoded by WP_068439458.1.
- 2,4-Dihydroxyhept-2-enedioate → Pyruvate + Succinic semialdehyde in the cytosol. 2,4-dihydroxyhept-2-ene-1,7-dioic acid aldolase (EC 4.1.2.52), encoded by WP_068439456.1.
- Methylisocitrate ⇌ Pyruvate + Succinate in the cytosol. Methylisocitrate lyase (EC 4.1.3.30), encoded by WP_068445539.1.
- D-Ribulose 5-phosphate ⇌ D-Arabinose 5-phosphate in the cytosol. Arabinose-5-phosphate isomerase (EC 5.3.1.13), encoded by WP_068440840.1.
- 1,4-alpha-D-glucan → Maltohexaose in the cytosol. Alpha-amylase, no gene assigned.
- Maltose + Maltohexaose → D-Glucose + Maltoheptaose in the cytosol. Amylomaltase (maltohexaose) (EC 2.4.1.25), encoded by WP_068445906.1.
- D-Glucose ⇌ D-Fructose in the cytosol. Xylose isomerase (EC 5.3.1.5), encoded by WP_068440122.1.
- ATP + D-Fructose → ADP + D-Fructose 6-phosphate + H+ in the cytosol. Hexokinase (D-fructose:ATP) (EC 2.7.1.4), encoded by WP_068439235.1 or WP_068446297.1.
- D-Mannose 6-phosphate ⇌ D-Fructose 6-phosphate in the cytosol. Mannose-6-phosphate isomerase (EC 5.3.1.8), encoded by WP_068440525.1 or WP_068444020.1.
- Maltoheptaose + Phosphate ⇌ D-Glucose 1-phosphate + Maltohexaose in the cytosol. Maltodextrin phosphorylase (maltoheptaose) (EC 2.4.1.1), encoded by WP_068445909.1.
- Maltopentaose + Phosphate ⇌ D-Glucose 1-phosphate + Maltotetraose in the cytosol. Maltodextrin phosphorylase (maltopentaose) (EC 2.4.1.1), encoded by WP_068445909.1.
- Maltohexaose + Phosphate ⇌ D-Glucose 1-phosphate + Maltopentaose in the cytosol. Maltodextrin phosphorylase (maltohexaose) (EC 2.4.1.1), encoded by WP_068445909.1.
- D-Glucose 1-phosphate ⇌ D-Glucose 6-phosphate in the cytosol. Phosphoglucomutase (EC 5.4.2.5), encoded by WP_068446425.1.
- Alpha-D-Galactose 1-phosphate + UDPglucose ⇌ D-Glucose 1-phosphate + UDPgalactose in the cytosol. UDPglucose--hexose-1-phosphate uridylyltransferase (EC 2.7.7.12), encoded by WP_068445563.1.
- UDPglucose ⇌ UDPgalactose in the cytosol. UDPglucose 4-epimerase (EC 5.1.3.2), encoded by WP_068437668.1 or WP_068440554.1 or WP_068445565.1.
- Maltose + Maltopentaose → D-Glucose + Maltohexaose in the cytosol. Amylomaltase (maltopentaose) (EC 2.4.1.25), encoded by WP_068445906.1.
- Maltose + Maltotetraose → D-Glucose + Maltopentaose in the cytosol. Amylomaltase (maltotetraose) (EC 2.4.1.25), encoded by WP_068445906.1.
- H2O + Maltotetraose → D-Glucose + Maltotriose in the cytosol. Maltodextrin glucosidase (maltotetraose), no gene assigned.
- Maltose + Maltotriose → D-Glucose + Maltotetraose in the cytosol. Amylomaltase (maltotriose) (EC 2.4.1.25), encoded by WP_068445906.1.
- H2O + Maltotriose → D-Glucose + Maltose in the cytosol. Maltodextrin glucosidase (maltotriose) (EC 3.2.1.20), no gene assigned.
- N-acetylmuramate 6-phosphate + H2O → N-Acetyl-D-glucosamine 6-phosphate + D-Lactate in the cytosol. N-acetylmuramate 6-phosphate hydrolase (EC 4.2.1.126), encoded by WP_068438445.1.
- N-Acetyl-D-glucosamine 6-phosphate + H2O → Acetate + D-Glucosamine 6-phosphate in the cytosol. N-acetylglucosamine-6-phosphate deacetylase (EC 3.5.1.25), encoded by WP_068441490.1.
- D-Glucosamine 6-phosphate + H2O → D-Fructose 6-phosphate + Ammonium in the cytosol. Glucosamine-6-phosphate deaminase (EC 3.5.99.6), encoded by WP_068441493.1.
- N-Acetyl-D-mannosamine 6-phosphate ⇌ N-Acetyl-D-glucosamine 6-phosphate in the cytosol. N-acetylmannosamine 6-phosphate epimerase (EC 5.1.3.9), no gene assigned.
- D-Glyceraldehyde + H+ + NADH ⇌ Glycerol + NAD+ in the cytosol. Alcohol dehydrogenase (glycerol) (EC 1.1.1.72), encoded by WP_068445524.1.
- ATP + Glycerol → ADP + Glycerol 3-phosphate + H+ in the cytosol. Glycerol kinase (EC 2.7.1.30), encoded by WP_068438190.1 or WP_068446151.1.
- Glycerol 3-phosphate + NADP+ ⇌ Dihydroxyacetone phosphate + H+ + NADPH in the cytosol. Glycerol-3-phosphate dehydrogenase (NADP) (EC 1.1.1.94), encoded by WP_068438109.1.
- L-Rhamnulose 1-phosphate ⇌ Dihydroxyacetone phosphate + L-Lactaldehyde in the cytosol. Rhamnulose-1-phosphate aldolase (EC 4.1.2.19), encoded by WP_068442400.1.
- D-Tagatose 1,6-biphosphate ⇌ Dihydroxyacetone phosphate + Glyceraldehyde 3-phosphate in the cytosol. Tagatose-bisphosphate aldolase (EC 4.1.2.40), no gene assigned.
- H2O + L-Lactaldehyde + NAD+ → 2 H+ + L-Lactate + NADH in the cytosol. Lactaldehyde dehydrogenase (EC 1.2.1.22), encoded by WP_068443438.1 or WP_068444192.1 or WP_068445524.1.
- H+ + L-Lactaldehyde + NADH ⇌ (S)-Propane-1,2-diol + NAD+ in the cytosol. Lacaldehyde reductase (S-propane-1,2-diol forming) (EC 1.1.1.77), encoded by WP_068442393.1.
- Glycerol 3-phosphate + H2O → Glycerol + Phosphate in the cytosol. Glycerol-3-phosphatase (EC 3.1.3.21), encoded by WP_068444916.1.
- H2O + NAD+ + Phenylacetaldehyde ⇌ 2 H+ + NADH + Phenylacetic acid in the cytosol. Aldehyde dehydrogenase (phenylacetaldehyde, NAD) (EC 1.2.1.5), encoded by WP_068439071.1.
- ATP + CoA + Phenylacetic acid → AMP + Phenylacetyl-CoA + Diphosphate in the cytosol. Phenylacetate-CoA ligase (EC 6.2.1.30), encoded by WP_068438757.1 or WP_068440279.1.
- H+ + NADPH + O2 + Phenylacetyl-CoA → H2O + NADP+ + Ring 1,2-epoxyphenylacetyl-CoA in the cytosol. Ring 1,2-phenylacetyl-CoA epoxidase (NADPH), encoded by WP_068438736.1 and WP_068438738.1 and WP_068438740.1 and WP_068438742.1 and WP_068438744.1.
- Ring 1,2-epoxyphenylacetyl-CoA ⇌ 2-oxepin-2(3H)-ylideneacetyl-CoA in the cytosol. Ring 1,2-epoxyphenylacetyl-CoA isomerase (oxepin-CoA forming), encoded by WP_068438749.1.
- 2-oxepin-2(3H)-ylideneacetyl-CoA + 2 H2O + NADP+ → 3-oxo-5,6-dehydrosuberyl-CoA + 2 H+ + NADPH in the cytosol. Oxepin-CoA hydrolase/ 3-oxo-5,6-dehydrosuberyl-CoA semialdehyde dehydrogenase (NADP+), encoded by WP_068438734.1.
- 3-oxo-5,6-dehydrosuberyl-CoA + CoA → 2,3-dehydroadipyl-CoA + Acetyl-CoA in the cytosol. 3-oxo-5,6-dehydrosuberyl-CoA thiolase (EC 2.3.1.223), encoded by WP_068438749.1 and WP_068438755.1.
- 2,3-dehydroadipyl-CoA + H2O ⇌ (3S)-3-Hydroxyadipyl-CoA in the cytosol. 2,3-dehydroadipyl-CoA hydratase (EC 4.2.1.17), encoded by WP_068437718.1 or WP_068438747.1 or WP_068444999.1.
- (3S)-3-Hydroxyadipyl-CoA + NAD+ ⇌ H+ + NADH + 3-Oxoadipyl-CoA in the cytosol. 3-hydroxyadipyl-CoA dehydrogenase (NAD+) (EC 1.1.1.35), encoded by WP_068438751.1.
- Allantoate + 2 H+ + 2 H2O → CO2 + 2 Ammonium + (-)-Ureidoglycolate in the cytosol. Allantoate amidohydrolase (EC 3.5.3.9), encoded by WP_068443011.1.
- D-Altronate → 2-Dehydro-3-deoxy-D-gluconate + H2O in the cytosol. Altronate hydrolase (EC 4.2.1.7), encoded by WP_068440257.1.
- 2-Dehydro-3-deoxy-D-gluconate + ATP → 2-Dehydro-3-deoxy-D-gluconate 6-phosphate + ADP + H+ in the cytosol. 2-dehydro-3-deoxygluconokinase (EC 2.7.1.45), encoded by WP_068440233.1 or WP_068442721.1.
- D Arabinose ⇌ D-Ribulose in the cytosol. L-fucose isomerase (EC 5.3.1.3), encoded by WP_068446361.1.
- H2O + Cyclic diguanosine monophosphate → H+ + 5-Phosphoguanylyl(3->5)guanosine in the cytosol. 3,5-cyclic-nucleotide phosphodiesterase, encoded by WP_068438519.1 or WP_068439176.1 or WP_068444504.1 or WP_068445273.1.
- Cytidine + H2O → Cytosine + D-Ribose in the cytosol. Cytidine hydrolase (EC 3.2.2.8), encoded by WP_068437550.1.
- ATP + D-Ribose → ADP + H+ + Alpha-D-Ribose 5-phosphate in the cytosol. Ribokinase (EC 2.7.1.15), encoded by WP_068437770.1.
- Alpha-D-Ribose 1-phosphate ⇌ Alpha-D-Ribose 5-phosphate in the cytosol. Phosphopentomutase (EC 5.4.2, 5.4.2.2, 5.4.2.7), encoded by WP_068439117.1.
- Diacetylchitobiose-6-phosphate + H2O → N-Acetyl-D-glucosamine + N-Acetyl-D-glucosamine 6-phosphate in the cytosol. Diacetylchitobiose-6-phosphate hydrolase, encoded by WP_068441323.1.
- ATP + Deoxyribose → 2-Deoxy-D-ribose 5-phosphate + ADP + H+ in the cytosol. Deoxyribokinase (EC 2.7.1.15), encoded by WP_068437537.1.
- 2-Deoxy-D-ribose 5-phosphate → Acetaldehyde + Glyceraldehyde 3-phosphate in the cytosol. Deoxyribose-phosphate aldolase (EC 4.1.2.4), encoded by WP_068437534.1 or WP_068439113.1.
- Acetaldehyde + H2O + NAD+ → Acetate + 2 H+ + NADH in the cytosol. Aldehyde dehydrogenase (acetaldehyde, NAD) (EC 1.2.1.5), encoded by WP_068439071.1 or WP_068443438.1.
- 2-Deoxy-D-ribose 1-phosphate ⇌ 2-Deoxy-D-ribose 5-phosphate in the cytosol. Phosphopentomutase 2 (deoxyribose) (EC 5.4.2.7), encoded by WP_068439117.1.
- D-tartrate → H2O + Oxaloacetate in the cytosol. D(-)-tartrate dehydratase (EC 4.2.1.81), encoded by WP_068440320.1 or WP_068446392.1.
- H2O + Oxaloacetate + Propanoyl-CoA → 2-Methylcitrate + CoA + H+ in the cytosol. 2-methylcitrate synthase (EC 2.3.3.5), encoded by WP_068445541.1.
- 2-Methylcitrate → Cis-2-Methylaconitate + H2O in the cytosol. 2-methylcitrate dehydratase (EC 4.2.1.79), encoded by WP_068445543.1.
- Cis-2-Methylaconitate + H2O ⇌ Methylisocitrate in the cytosol. 2-methylisocitrate dehydratase (EC 4.2.1.99), encoded by WP_068444096.1 or WP_068445644.1.
- Butanoyl-CoA + FAD + H2O + NAD+ → Acetoacetyl-CoA + FADH2 + H+ + NADH in the cytosol. Fatty acid oxidation (Butanoyl-CoA ), encoded by WP_068437718.1 and WP_068439558.1.
- H2O + Sucrose 6-phosphate → D-Fructose + D-Glucose 6-phosphate in the cytosol. Beta-fructofuranosidase (EC 3.2.1.26), encoded by WP_068446299.1.
- ATP + D-Fructose 1-phosphate → ADP + D-Fructose 1,6-bisphosphate + H+ in the cytosol. Fructose-1-phosphate kinase (EC 2.7.1.56), encoded by WP_068446092.1.
- Glycerol 2-phosphate + H2O → Glycerol + Phosphate in the cytosol. Glycerol-2-phosphate phosphatase (EC 3.1.3.19), encoded by WP_068445261.1.
- Glycerol 2-phosphate + H2O → Glycerol + Phosphate in the periplasm. Glycerol 2-phosphate phosphatase (periplasmic) (EC 3.1.3.19), encoded by WP_068442227.1.
- L-Galactonate + NAD+ → H+ + NADH + D-Tagaturonate in the cytosol. L-galactonate oxidoreductase (EC 1.1.1.), encoded by WP_068441916.1.
- D-Altronate + NAD+ ⇌ H+ + NADH + D-Tagaturonate in the cytosol. Tagaturonate reductase (EC 1.1.1.58), encoded by WP_068441919.1.
- ATP + D-Galactose ⇌ ADP + Alpha-D-Galactose 1-phosphate + H+ in the cytosol. Galactokinase (EC 2.7.1.6), encoded by WP_068445562.1.
- Beta D-Galactose → D-Galactose in the periplasm. Aldose-1-epimerase (EC 5.1.3.3), encoded by WP_068445560.1.
- Galactitol 1-phosphate + NAD+ ⇌ H+ + NADH + D-Tagatose 6-phosphate in the cytosol. Galactitol-1-phosphate dehydrogenase (EC 1.1.1.251, 1.1.1.), encoded by WP_068438293.1.
- ATP + D-Tagatose 6-phosphate → ADP + H+ + D-Tagatose 1,6-biphosphate in the cytosol. Phosphofructokinase (EC 2.7.1.56), encoded by WP_068438160.1 or WP_068446092.1.
- Hydroxypyruvate ⇌ 2-Hydroxy-3-oxopropanoate in the cytosol. Hydroxypyruvate isomerase (EC 5.3.1.22), encoded by WP_068437663.1.
- 2-Hydroxy-3-oxopropanoate + H+ + NADH ⇌ (R)-Glycerate + NAD+ in the cytosol. Tartronate semialdehyde reductase (EC 1.1.1.60), encoded by WP_068437654.1.
- H+ + Hydroxypyruvate + NADH → (R)-Glycerate + NAD+ in the cytosol. Hydroxypyruvate reductase (NADH) (EC 1.1.1.81), encoded by WP_068440103.1 or WP_068440230.1 or WP_068443447.1.
- H+ + Hydroxypyruvate + NADPH → (R)-Glycerate + NADP+ in the cytosol. Hydroxypyruvate reductase (NADPH) (EC 1.1.1.81), encoded by WP_068440230.1 or WP_068443447.1.
- Myo-Inositol + NADP+ ⇌ H+ + NADPH + 2-Inosose in the cytosol. Ketoinositol reductase, encoded by WP_068445780.1 or WP_068445784.1.
- L-Lyxose → L-Xylulose in the cytosol. Lyxose isomerase (EC 5.3.1.-), encoded by WP_068442402.1.
- ATP + L-Xylulose → ADP + H+ + L-Xylulose 5-phosphate in the cytosol. L-xylulokinase (EC 2.7.1.53), encoded by WP_068440237.1.
- L-Xylulose 5-phosphate → L-Ribulose 5-phosphate in the cytosol. L-xylulose 5-phosphate 3-epimerase (EC 5.1.3.22), encoded by WP_068440240.1.
- L-Ribulose 5-phosphate ⇌ D-Xylulose 5-phosphate in the cytosol. L-ribulose-phosphate 4-epimerase (EC 5.1.3.4), encoded by WP_068440250.1.
- D-Malate + NAD+ → CO2 + NADH + Pyruvate in the cytosol. Malate decarboxylating oxidoreductase (decarboxylating) (EC 1.1.1.83), encoded by WP_068439101.1.
- D-Mannonate + NAD+ ⇌ D-Fructuronate + H+ + NADH in the cytosol. Mannonate oxidoreductase (EC 1.1.1.57), encoded by WP_068437978.1.
- H2O + 2(alpha-D-Mannosyl-6-phosphate)-D-glycerate → (R)-Glycerate + D-Mannose 6-phosphate in the cytosol. 2-O-alpha-mannosyl-6-phosphate-D-glycerate hydrolase (EC 3.2.1.170), no gene assigned.
- D-Mannose 1-phosphate ⇌ D-Mannose 6-phosphate in the cytosol. Phosphomannomutase (EC 5.4.2.8), encoded by WP_068440525.1.
- D-Mannonate → 2-Dehydro-3-deoxy-D-gluconate + H2O in the cytosol. D-mannonate hydrolyase (EC 4.2.1.8), encoded by WP_068437988.1.
- 2-Oxobutanoate + CoA → Formate + Propanoyl-CoA in the cytosol. 2-Oxobutanoate formate lyase (EC 2.3.1.54), encoded by WP_068445330.1 or (WP_068440365.1 and WP_068440368.1) or (WP_068442143.1 and WP_068442146.1) or (WP_068442143.1 and WP_068442146.1 and WP_068445330.1).
- Formyl-CoA + Oxalate ⇌ Formate + Oxalyl-CoA in the cytosol. Formyl-CoA Transferase (EC 2.8.3.16), encoded by WP_068437960.1.
- H+ + Oxalyl-CoA → CO2 + Formyl-CoA in the cytosol. Oxalyl-CoA decarboxylase (EC 4.1.1.8), encoded by WP_068437963.1.
- Phosphate + Propanoyl-CoA → CoA + Propanoyl phosphate in the cytosol. Phosphate acetyltransferase (EC 2.3.1.8), encoded by WP_068444921.1.
- ADP + Propanoyl phosphate ⇌ ATP + Propionate (n-C3:0) in the cytosol. Propionate kinase (EC 2.7.2.15), no gene assigned.
- ATP + CoA + Propionate (n-C3:0) → ADP + Phosphate + Propanoyl-CoA in the cytosol. Acetate-CoA ligase (ADP-forming) (EC 6.2.1.13), encoded by WP_068439004.1.
- H2O + 2-Oxopent-4-enoate → 4-Hydroxy-2-oxopentanoate in the cytosol. 2-oxopent-4-enoate hydratase (EC 4.2.1.80), encoded by WP_068439458.1.
- 2-Phosphoglycolate + H2O → Glycolate + Phosphate in the cytosol. Phosphoglycolate phosphatase (EC 3.1.3.18), encoded by WP_068438989.1 or WP_068443036.1.
- H2O + Alpha-D-Ribose 5-phosphate → Phosphate + D-Ribose in the periplasm. Ribose 5-phosphate phosphatase, encoded by WP_068442227.1.
- L-Rhamnose ⇌ L-Rhamnulose in the cytosol. L-rhamnose isomerase (EC 5.3.1.14), encoded by WP_068442402.1.
- ATP + L-Rhamnulose → ADP + H+ + L-Rhamnulose 1-phosphate in the cytosol. Rhamnulokinase (EC 2.7.1.5), encoded by WP_068442405.1.
- H2O + Sucrose → D-Fructose + D-Glucose in the cytosol. Sucrose hydrolyzing enzyme (EC 3.2.1.48), encoded by WP_068446299.1.
- H2O + UDP-N-acetyl-D-galactosamine → N-Acetyl-D-galactosamine 1-phosphate + 2 H+ + UMP in the periplasm. UDP-N-acetyl-D-galactosamine pyrophosphohydrolase (periplasm) (EC 3.6.1.45), encoded by WP_068446135.1.
- H2O + UDP-N-acetyl-D-glucosamine → N-Acetyl-D-glucosamine 1-phosphate + 2 H+ + UMP in the periplasm. UDP-N-acetyl-D-glucosamine pyrophosphohydrolase (periplasm) (EC 3.6.1.45), encoded by WP_068446135.1.
- H2O + UDPgalactose → Alpha-D-Galactose 1-phosphate + 2 H+ + UMP in the periplasm. UDPgalactose pyrophosphohydrolase (EC 3.6.1.45), encoded by WP_068446135.1.
- Alpha-D-Galactose 1-phosphate + H2O → D-Galactose + Phosphate in the periplasm. D-galactose 1-phosphatase (EC 3.1.3.94), encoded by WP_068442442.1.
- H2O + UDPglucose → D-Glucose 1-phosphate + 2 H+ + UMP in the periplasm. UDPglucose pyrophosphohydrolase (EC 3.6.1.9), encoded by WP_068446135.1.
- H2O + UDP-D-glucuronate → D-Glucuronate 1-phosphate + 2 H+ + UMP in the periplasm. UDP-D-glucuronate pyrophosphohydrolase (periplasm), encoded by WP_068446135.1.
- H2O + Uridine → D-Ribose + Uracil in the cytosol. Uridine hydrolase (EC 3.2.2.3), encoded by WP_068437550.1.
- D-Xylose ⇌ D-Xylulose in the cytosol. Xylose isomerase (EC 5.3.1.5), encoded by WP_068440122.1.
- ATP + D-Xylulose → ADP + H+ + D-Xylulose 5-phosphate in the cytosol. Xylulokinase (EC 2.7.1.17), encoded by WP_068440108.1 or WP_068440119.1 or WP_068443001.1.
- Gamma-glutamyl-gamma-butyraldehyde + H2O + NADP+ ⇌ Gamma-glutamyl-gamma aminobutyric acid + 2 H+ + NADPH in the cytosol. Gamma-glutamyl-gamma aminobutyric acid dehydrogenase (EC 1.2.1.-), encoded by WP_068443438.1.
- Gamma-glutamyl-gamma aminobutyric acid + H2O → 4-Aminobutanoate + L-Glutamate in the cytosol. Gamma-glutamyl-gamma-aminobutyric acid hydrolase (EC 3.5.1.94), no gene assigned.
- ATP + L-Glutamate + Putrescine → ADP + Gamma-glutamyl-putrescine + H+ + Phosphate in the cytosol. Gamma glutamyl putrescine synthase (EC 6.3.1.11), no gene assigned.
- Gamma-glutamyl-putrescine + H2O + O2 → Gamma-glutamyl-gamma-butyraldehyde + Hydrogen peroxide + Ammonium in the cytosol. Gamma glutamyl putrescine oxidase, encoded by WP_068439067.1.